One subsystem of EMBL GEMs Mycobacterium lentiflavum CSUR P1491, a genome-scale metabolic model of Mycobacterium lentiflavum CSUR P1491: 24 reactions and 54 genes.
The model file names no subsystems; reactions are grouped by the subsystem or pathway that their identifiers have in BiGG, VMH, KEGG or MetaCyc, so a group may be only a fragment of its pathway.

- ATP [cytosol] + H2O [cytosol] + Calcium [extracellular space] -> ADP [cytosol] + Calcium [cytosol] + H+ [cytosol] + Phosphate [cytosol]. Calcium transport via ABC system (EC 3.6.3.8), encoded by WP_090600683.1.
- 2 H+ [cytosol] + 0.5 O2 [cytosol] + Ubiquinol-8 [cytosol] -> H2O [cytosol] + Ubiquinone-8 [cytosol] + 2 H+ [extracellular space]. Cytochrome oxidase bd (ubiquinol-8: 2 protons), encoded by WP_090601692.1 and WP_090601693.1 and WP_090601694.1 and WP_090601695.1.
- Formate [cytosol] + 3 H+ [cytosol] + Ubiquinone-8 [cytosol] -> CO2 [cytosol] + Ubiquinol-8 [cytosol] + 2 H+ [extracellular space]. Formate dehydrogenase (quinone-8: 2 protons) (EC 1.2.2.1), encoded by WP_090608529.1.
- Ubiquinone-8 [cytosol] + D-Glucose [periplasm] + H2O [periplasm] -> Ubiquinol-8 [cytosol] + D-Gluconate [periplasm] + H+ [periplasm]. Glucose dehydrogenase (ubiquinone-8 as acceptor) (periplasm), encoded by WP_090601093.1.
- 2 H+ [cytosol] + H2 [cytosol] + Ubiquinone-8 [cytosol] -> Ubiquinol-8 [cytosol] + 2 H+ [extracellular space]. Hydrogenase (ubiquinone-8: 2 protons), encoded by WP_090601218.1 and WP_090608187.1.
- 2 H+ [cytosol] + H2 [cytosol] + Ubiquinone-8 [cytosol] -> Ubiquinol-8 [cytosol] + 2 H+ [periplasm]. Hydrogenase (ubiquinone-8: 2 protons) (periplasm), encoded by WP_090601218.1 and WP_090601219.1.
- 2 H+ [cytosol] + H2 [cytosol] + Menaquinone 8 [cytosol] -> Menaquinol 8 [cytosol] + 2 H+ [periplasm]. Hydrogenase (menaquinone8: 2 protons) (periplasm), encoded by WP_090601218.1 and WP_090601219.1.
- 2-Demethylmenaquinone 8 [cytosol] + 2 H+ [cytosol] + H2 [cytosol] -> 2-Demethylmenaquinol 8 [cytosol] + 2 H+ [extracellular space]. Hydrogenase (Demethylmenaquinone-8: 2 protons) (EC 1.18.99.1), encoded by WP_090601218.1 and WP_090608187.1.
- 2-Demethylmenaquinone 8 [cytosol] + 2 H+ [cytosol] + H2 [cytosol] -> 2-Demethylmenaquinol 8 [cytosol] + 2 H+ [periplasm]. Hydrogenase (Demethylmenaquinone-8: 2 protons) (periplasm) (EC 1.18.99.1), encoded by WP_090601218.1 and WP_090601219.1.
- L-Lactate + Ubiquinone-8 -> Pyruvate + Ubiquinol-8 in the cytosol. L-Lactate dehydrogenase (ubiquinone) (EC 1.1.2.3), encoded by WP_090601178.1 or WP_090609021.1.
- H2O + Pyruvate + Ubiquinone-8 -> Acetate + CO2 + Ubiquinol-8 in the cytosol. Pyruvate oxidase, encoded by WP_090600838.1.
- L-Lactate + Menaquinone 8 -> Menaquinol 8 + Pyruvate in the cytosol. L-Lactate dehydrogenase (menaquinone) (EC 1.1.2.3), encoded by WP_090601178.1 or WP_090609021.1.
- H+ + Menaquinone 8 + NADH -> Menaquinol 8 + NAD+ in the cytosol. NADH dehydrogenase (menaquinone-8 & 0 protons), encoded by WP_090601098.1 or WP_090602297.1 or (WP_025735676.1 and WP_090600860.1 and WP_090600861.1 and WP_090600862.1 and WP_090600863.1 and WP_090600864.1 and WP_090600866.1 and WP_090600867.1 and WP_090600868.1 and WP_090600869.1 and WP_090600870.1 and WP_090600871.1 and WP_090605241.1 and WP_090608559.1).
- H+ + NADH + Ubiquinone -> NAD+ + Ubiquinol in the cytosol. NADH2r, encoded by WP_025735676.1 and WP_090600860.1 and WP_090600861.1 and WP_090600862.1 and WP_090600863.1 and WP_090600864.1 and WP_090600866.1 and WP_090600867.1 and WP_090600868.1 and WP_090600869.1 and WP_090600870.1 and WP_090600871.1 and WP_090605241.1 and WP_090608559.1.
- H+ + NADH + Ubiquinone-8 -> NAD+ + Ubiquinol-8 in the cytosol. NADH dehydrogenase (ubiquinone-8 ), encoded by WP_090599344.1 or WP_090602297.1 or WP_090605940.1 or (WP_025735676.1 and WP_090600860.1 and WP_090600861.1 and WP_090600862.1 and WP_090600863.1 and WP_090600864.1 and WP_090600866.1 and WP_090600867.1 and WP_090600868.1 and WP_090600869.1 and WP_090600870.1 and WP_090600871.1 and WP_090605241.1 and WP_090608559.1).
- 2-Demethylmenaquinone 8 + H+ + NADH -> 2-Demethylmenaquinol 8 + NAD+ in the cytosol. NADH dehydrogenase (demethylmenaquinone-8 & 0 protons), encoded by WP_090602297.1 or (WP_025735676.1 and WP_090600860.1 and WP_090600861.1 and WP_090600862.1 and WP_090600863.1 and WP_090600864.1 and WP_090600866.1 and WP_090600867.1 and WP_090600868.1 and WP_090600869.1 and WP_090600870.1 and WP_090600871.1 and WP_090605241.1 and WP_090608559.1).
- H+ + NADPH + Ubiquinone-8 -> NADP+ + Ubiquinol-8 in the cytosol. NADPH Quinone Reductase (Ubiquinone-8), encoded by WP_090598369.1 or WP_090601579.1.
- H+ + Menaquinone 8 + NADPH -> Menaquinol 8 + NADP+ in the cytosol. NADPH Quinone Reductase (Menaquinone-8), encoded by WP_090601098.1.
- NAD+ + NADPH -> NADH + NADP+ in the cytosol. NAD transhydrogenase (EC 1.6.1.3), encoded by WP_090608723.1 or (WP_090598455.1 and WP_090598456.1 and WP_090598458.1).
- 5 H+ + 3 NADH + Nitrite -> 2 H2O + 3 NAD+ + Ammonium in the cytosol. Nitrite Reductase (NADH) (EC 1.7.1.4), encoded by WP_090598846.1 and WP_090598850.1 and WP_090603967.1.
- H+ + NADPH + Ubiquinone -> NADP+ + Ubiquinol in the cytosol. QRr, encoded by WP_090597735.1.
- H+ + NADPH + Oxidized thioredoxin -> NADP+ + Reduced thioredoxin in the cytosol. Thioredoxin reductase (NADPH) (EC 1.8.1.9), encoded by WP_085221813.1 or WP_090597960.1 or WP_090600531.1 or WP_090604082.1 or WP_090606829.1 or WP_090607913.1.
- 2 H+ [cytosol] + 2 Ferricytochrome c [cytosol] + Ubiquinol [cytosol] -> 2 H+ [extracellular space] + 2 Ferrocytochrome c C42H53FeN8O6S2 [cytosol] + Ubiquinone [cytosol]. CYO1a, encoded by WP_090603385.1 and WP_090603388.1 and WP_090609209.1.
- 0.5 O2 + 2 Ferrocytochrome c C42H53FeN8O6S2 -> H2O + 2 Ferricytochrome c in the cytosol. CYO1b, encoded by WP_085220481.1 and WP_090601578.1 and WP_090603399.1 and WP_090608626.1.

Subsystem: Oxidative Phosphorylation